A KEGG organism pathway
Organism: Herbaspirillum huttiense (Prokaryotes > Bacteria > Betaproteobacteria > Herbaspirillum)
Projected from a reference pathway through KEGG orthologs, so not all of it need apply to this organism.
Only part of this genome's gene assignments is listed here.

[Reactions]
- Palmitoyl-CoA => Hexadecanoic acid. Palmitoyl-CoA + H2O <=> CoA + Hexadecanoic acid (R01274, EC 3.1.2.2, 3.1.2.-). Catalysed by acyl-CoA thioesterase I: E2K99_11715; acyl-CoA thioesterase: E2K99_19740.
- Stearoyl-CoA => Oleoyl-CoA. Stearoyl-CoA + 2 Ferrocytochrome b5 + Oxygen + 2 H+ <=> Oleoyl-CoA + 2 Ferricytochrome b5 + 2 H2O (R02222, EC 1.14.19.1). Catalysed by stearoyl-CoA desaturase (Delta-9 desaturase): E2K99_05710.
- Palmitoyl-CoA => Palmitoleoyl-CoA. Palmitoyl-CoA + 2 Ferrocytochrome b5 + Oxygen + 2 H+ <=> Palmitoleoyl-CoA + 2 Ferricytochrome b5 + 2 H2O (R12173, EC 1.14.19.1). Catalysed by stearoyl-CoA desaturase (Delta-9 desaturase): E2K99_05710.

This pathway is Biosynthesis of unsaturated fatty acids - Herbaspirillum huttiense.
KEGG pathway hhf01040
Class: Metabolism > Lipid metabolism
